Mismatch repair - Sphaerochaeta pleomorpha
KEGG pathway sgp03430
Organism: Sphaerochaeta pleomorpha (Prokaryotes > Bacteria > Spirochaetota > Sphaerochaeta)
Derived from the reference map by orthology, which does not show that the pathway is active here.
Class: Genetic Information Processing > Replication and repair

DNA mismatch repair (MMR) is a highly conserved biological pathway that plays a key role in maintaining genomic stability. MMR corrects DNA mismatches generated during DNA replication, thereby preventing mutations from becoming permanent in dividing cells. MMR also suppresses homologous recombination and was recently shown to play a role in DNA damage signaling. Defects in MMR are associated with genome-wide instability, predisposition to certain types of cancer including HNPCC, resistance to certain chemotherapeutic agents, and abnormalities in meiosis and sterility in mammalian systems. The Escherichia coli MMR pathway has been extensively studied and is well characterized. In E. coli, the mismatch-activated MutS-MutL-ATP complex licenses MutH to incise the nearest unmethylated GATC sequence. UvrD and an exonuclease generate a gap. This gap is filled by pol III and DNA ligase. The GATC sites are then methylated by Dam. Several human MMR proteins have been identified based on their homology to E. coli MMR proteins. These include human homologs of MutS and MutL. Although E. coli MutS and MutL proteins are homodimers, human MutS and MutL homologs are heterodimers. The role of hemimethylated dGATC sites as a signal for strand discrimination is not conserved from E. coli to human. Human MMR is presumed to be nick-directed in vivo, and is thought to discriminate daughter and template strands using a strand-specific nick.

Genes
* SpiGrapes_0405: DNA mismatch repair protein MutS [K03555]
* SpiGrapes_0335: mismatch repair ATPase (MutS family) [K07456]
* SpiGrapes_0133: DNA mismatch repair protein MutL [K03572]
* SpiGrapes_0693: DNA/RNA helicase, superfamily I [K03657; EC 5.6.2.4]
* SpiGrapes_2615: DNA/RNA helicase, superfamily I [K03657; EC 5.6.2.4]
* SpiGrapes_2748: exonuclease I [K01141; EC 3.1.11.1]
* SpiGrapes_0776: exodeoxyribonuclease VII, large subunit [K03601; EC 3.1.11.6]
* SpiGrapes_0777: exonuclease VII small subunit [K03602; EC 3.1.11.6]
* SpiGrapes_0124: single-stranded-DNA-specific exonuclease RecJ [K07462; EC 3.1.-.-]
* SpiGrapes_0654: single stranded DNA-binding protein [K03111]
* SpiGrapes_2880: single stranded DNA-binding protein [K03111]
* SpiGrapes_2066: DNA-directed DNA polymerase III PolC [K02337; EC 2.7.7.7]
* SpiGrapes_1920: DNA polymerase III, beta subunit [K02338; EC 2.7.7.7]
* SpiGrapes_1945: DNA polymerase III, subunit gamma/tau [K02343; EC 2.7.7.7]
* SpiGrapes_1234: DNA polymerase III, delta subunit [K02340; EC 2.7.7.7]
* SpiGrapes_0558: hypothetical protein [K02341; EC 2.7.7.7]
* SpiGrapes_1155: DNA polymerase III epsilon subunit-like 3'-5' exonuclease [K02342; EC 2.7.7.7]
* SpiGrapes_2354: DNA polymerase III epsilon subunit-like 3'-5' exonuclease [K02342; EC 2.7.7.7]
* SpiGrapes_2070: DNA ligase, NAD-dependent [K01972; EC 6.5.1.2]
